Organism: Psychroflexus halocasei. Proteins placed by automatic annotation (unreviewed entries).

Sub-pathway: D-glyceraldehyde 3-phosphate and acetaldehyde from 2-deoxy-alpha-D-ribose 1-phosphate
Step 2 of 2: deoxyribose-phosphate aldolase (EC 4.1.2.4). Genes: deoC (SAMN05421540_102179, A0A1H3WZT5)
  2-deoxy-D-ribose 5-phosphate = D-glyceraldehyde 3-phosphate + acetaldehyde [RHEA:12821]

Pathway: 2-deoxy-D-ribose 1-phosphate degradation (carbohydrate degradation) in Psychroflexus halocasei.
